# Phytohormone action > signalling peptides > NCRP (non-cysteine-rich-peptide) category > GLV/RGF/CLEL-peptide activity > RGF-peptide receptor (RGFR)

Organism: Actinidia chinensis
Source: MapMan bin assignment (PLAZA 5.0)

Genes assigned to this bin (5):
Actinidia30373, Actinidia37575, Actinidia19344, Actinidia35947, Actinidia03653

Identifier: 11.10.1.8.2
Parent bin: Phytohormone action > signalling peptides > NCRP (non-cysteine-rich-peptide) category > GLV/RGF/CLEL-peptide activity
